# beta-Lactam resistance - Ectothiorhodospira haloalkaliphila
KEGG pathway hhc01501
Organism: Ectothiorhodospira haloalkaliphila (Prokaryotes > Bacteria > other Gammaproteobacteria > Ectothiorhodospira)
Derived from the reference map by orthology, which does not show that the pathway is active here.
Only part of this genome's gene assignments is listed here.
Class: Human Diseases > Drug resistance: antimicrobial

[Interactions and regulation (reference wiring, genes placed by orthology)]
  beta-Lactam antibiotics inhibits M911_15610 [mrcA], M911_03350 [mrdA], M911_02665 [ftsI] and the complex of M911_03660 [acrB] group (M911_03660 [acrB], M911_06070 [acrB], M911_09440 [acrB], M911_09710 [acrB], M911_11405 [acrB]) + M911_06065 [acrA] group (M911_06065 [acrA], M911_09445 [acrA], M911_09705 [acrA], M911_11410 [acrA]) + M911_02450 [tolC] group (M911_02450 [tolC], M911_08845 [tolC], M911_09715 [tolC], M911_11660 [tolC]).

[Genes]
  M911_06065: hypothetical protein [K03585]
  M911_09445: hypothetical protein [K03585]
  M911_09705: RND transporter [K03585]
  M911_11410: RND transporter [K03585]
  M911_02665: cell division protein [K03587; EC 3.4.16.4]
  M911_15610: peptidase [K05366; EC 2.4.99.28, 3.4.16.4]
  M911_03350: penicillin-binding protein 2 [K05515; EC 3.4.16.4]
  M911_02450: type I secretion protein TolC [K12340]
  M911_08845: hypothetical protein [K12340]
  M911_09715: transporter [K12340]
  M911_11660: type I secretion protein TolC [K12340]
  M911_03660: RND transporter [K18138]
  M911_06070: acriflavin resistance protein [K18138]
  M911_09440: acriflavin resistance protein [K18138]
  M911_09710: acriflavin resistance protein [K18138]
  M911_11405: multidrug transporter AcrB [K18138]
